A KEGG organism pathway
Organism: Thalassotalea nanhaiensis (Prokaryotes > Bacteria > other Gammaproteobacteria > Thalassotalea)
The steps and any description are KEGG's general ones. This genome's genes are matched to them by orthology.
Only part of this genome's gene assignments is listed here.

Reactions
* L-Selenocysteine => L-Alanine + Hydrogen selenide. L-Selenocysteine + Reduced acceptor <=> Hydrogen selenide + L-Alanine + Acceptor (R03599, EC 4.4.1.16). Catalysed by cysteine desulfurase / selenocysteine lyase: RI845_07565.
* Selenate => Adenylyl selenate. ATP + Selenate <=> Diphosphate + Adenylyl selenate (R04929, EC 2.7.7.4). Catalysed by sulfate adenylyltransferase subunit 1: cysN (RI845_05570); sulfate adenylyltransferase subunit 2: cysD (RI845_05565).
* L-Selenocysteine => L-Selenocystathionine. O-Phosphorylhomoserine + L-Selenocysteine <=> L-Selenocystathionine + Orthophosphate (R04944, EC 2.5.1.48). Catalysed by cystathionine gamma-synthase: metB (RI845_01215).
* L-Selenocystathionine => Selenohomocysteine. L-Selenocystathionine + H2O <=> Selenohomocysteine + Ammonia + Pyruvate (R04941, EC 4.4.1.13). Catalysed by cysteine-S-conjugate beta-lyase: RI845_08850.
* Selenohomocysteine => L-Selenomethionine. Selenohomocysteine + 5-Methyltetrahydropteroyltri-L-glutamate <=> L-Selenomethionine + Tetrahydropteroyltri-L-glutamate (R09365, EC 2.1.1.13). Catalysed by 5-methyltetrahydrofolate--homocysteine methyltransferase: metH (RI845_04635).
* L-Selenomethionine => Methaneselenol. L-Selenomethionine + H2O <=> Methaneselenol + Ammonia + 2-Oxobutanoate (R04770, EC 4.4.1.11). Catalysed by methionine-gamma-lyase: megL (RI845_04985).
* L-Selenomethionine => Selenomethionyl-tRNA(Met). ATP + L-Selenomethionine + tRNA(Met) <=> AMP + Diphosphate + Selenomethionyl-tRNA(Met) (R04773, EC 6.1.1.10). Catalysed by methionyl-tRNA synthetase: metG (RI845_10380).
* L-Selenocysteine => L-Selenocystathionine. O-Succinyl-L-homoserine + L-Selenocysteine <=> L-Selenocystathionine + Succinate (R04946, EC 2.5.1.48). Catalysed by cystathionine gamma-synthase: metB.
* Selenite => Hydrogen selenide. Hydrogen selenide + 3 NADP+ + 3 H2O <=> Selenite + 3 NADPH + 5 H+ (R03596, EC 1.8.1.9). Catalysed by thioredoxin reductase (NADPH): trxB (RI845_09205).
* Methylselenic acid => Methaneselenol. 2 NADPH + 2 H+ + Methylselenic acid <=> 2 NADP+ + 2 H2O + Methaneselenol (R09372, EC 1.8.1.9). Catalysed by thioredoxin reductase (NADPH): trxB.

The pathway described above: Selenocompound metabolism - Thalassotalea nanhaiensis
KEGG pathway tnn00450
Class: Metabolism > Metabolism of other amino acids
